Path2Models BMID000000141403: Glyoxylate and dicarboxylate metabolism
Organism: Burkholderia ambifaria (strain MC40-6)
37 reactions and 123 genes.
The model assigns no subsystems; reactions are grouped by the KEGG pathway of their KEGG reaction, so a group may be only a fragment of its pathway. Arrows are two-way because the pipeline did not curate directions.

reaction | equation | compartment | EC | gene rule | PMID
isocitrate hydro-lyase (cis-aconitate-forming) | H2O + cis-aconitate(3-) <-> isocitrate(3-) | intracellular | 4.2.1.3 | BamMC406_3821 or BamMC406_5387 or BamMC406_6450 | -
isocitrate glyoxylate-lyase (succinate-forming) | isocitrate(3-) <-> succinate(2-) + glyoxylate | intracellular | 4.1.3.1 | BamMC406_1950 or BamMC406_4340 | -
acetyl-CoA:glyoxylate C-acetyltransferase (thioester-hydrolysing, carboxymethyl-forming) | H2O + acetyl-CoA(4-) + glyoxylate <-> H(+) + CoA + (S)-malate | intracellular | 2.3.3.9, 4.1.3.2 | BamMC406_1954 or BamMC406_5495 or MetaCyc_GH38_5578_MONOMER or MetaCyc_GH38_2003_MONOMER | -
(S)-malate:NAD+ oxidoreductase | H(+) + NADH(2-) + oxaloacetate <-> NAD(+) + (S)-malate | intracellular | 1.1.1.299, 1.1.1.37, 1.1.1.38 | BamMC406_3825 or BamMC406_4642 or MetaCyc_GH38_1942_MONOMER | -
D-Glycerate:NAD+ 2-oxidoreductase | H(+) + NADH(2-) + 3-hydroxypyruvate <-> D-glycerate + NAD(+) | intracellular | 1.1.1.26, 1.1.1.29, 1.1.1.79, 1.1.1.81 | BamMC406_1619 or BamMC406_2869 or BamMC406_6053 | -
ATP:(R)-glycerate 3-phosphotransferase | H(+) + 3-phospho-D-glycerate + ADP <-> D-glycerate + ATP | intracellular | 2.7.1.31 | BamMC406_1843 or MetaCyc_GH38_1891_MONOMER | -
D-Glycerate:NADP+ 2-oxidoreductase | H(+) + 3-hydroxypyruvate + NADPH <-> D-glycerate + NADP(+) | intracellular | 1.1.1.79, 1.1.1.81, 1.1.1.92 | BamMC406_2869 or BamMC406_6053 or BamMC406_1619 | -
(R)-Glycerate:NAD+ oxidoreductase | H(+) + NADH(2-) + 2-hydroxy-3-oxopropanoate <-> D-glycerate + NAD(+) | intracellular | 1.1.1.-, 1.1.1.60 | BamMC406_1789 or BamMC406_1867 | -
(R)-Glycerate:NADP+ oxidoreductase | H(+) + 2-hydroxy-3-oxopropanoate + NADPH <-> D-glycerate + NADP(+) | intracellular | 1.1.1.60 | BamMC406_1789 or BamMC406_1867 or MetaCyc_GH38_1835_MONOMER or MetaCyc_GH38_1916_MONOMER | -
glycolate:NADP+ oxidoreductase | H(+) + NADPH + glyoxylate <-> glycolate + NADP(+) | intracellular | 1.1.1.26, 1.1.1.79 | BamMC406_2869 or BamMC406_6053 or BamMC406_0648 or BamMC406_0649 or BamMC406_0650 or BamMC406_1619 or BamMC406_5491 or BamMC406_5492 or BamMC406_5493 | -
Glycolate:oxygen 2-oxidoreductase | hydrogen peroxide + glyoxylate <-> glycolate + dioxygen | intracellular | 1.1.3.-, 1.1.3.15 | BamMC406_0648 or BamMC406_0649 or BamMC406_0650 or BamMC406_5491 or BamMC406_5492 or BamMC406_5493 or BamMC406_1619 or BamMC406_2869 or BamMC406_6053 | -
2-Phosphoglycolate phosphohydrolase | H2O + 2-phosphonatoglycolate(3-) <-> glycolate + phosphate | intracellular | 3.1.3.18 | BamMC406_0464 or BamMC406_0917 or BamMC406_0993 or BamMC406_4767 or MetaCyc_GH38_479_MONOMER or MetaCyc_GH38_948_MONOMER | -
Glycolate:NAD+ oxidoreductase | H(+) + NADH(2-) + glyoxylate <-> glycolate + NAD(+) | intracellular | 1.1.1.26, 1.1.1.29, 1.1.1.79 | BamMC406_1619 or BamMC406_0648 or BamMC406_0649 or BamMC406_0650 or BamMC406_2869 or BamMC406_5491 or BamMC406_5492 or BamMC406_5493 or BamMC406_6053 | -
glycolate:acceptor 2-oxidoreductase | AH2 + glyoxylate <-> glycolate + an oxidized electron acceptor | intracellular | 1.1.99.14 | BamMC406_0648 or BamMC406_0649 or BamMC406_0650 or BamMC406_1619 or BamMC406_2869 or BamMC406_5491 or BamMC406_5492 or BamMC406_5493 or BamMC406_6053 or MetaCyc_GH38_5574_MONOMER or MetaCyc_GH38_5576_MONOMER or MetaCyc_GH38_670_MONOMER | -
Formate:NAD+ oxidoreductase | formate + NAD(+) <-> NADH(2-) + CO(2) | intracellular | 1.2.1.2 | BamMC406_0906 or BamMC406_0907 or BamMC406_0908 or BamMC406_0909 or BamMC406_3878 or BamMC406_3879 or BamMC406_3880 or BamMC406_3881 or BamMC406_4617 or MetaCyc_GH38_6505_MONOMER or MetaCyc_GH38_3956_MONOMER or MetaCyc_GH38_3957_MONOMER or MetaCyc_GH38_4545_MONOMER or MetaCyc_GH38_4694_MONOMER or MetaCyc_GH38_4699_MONOMER or MetaCyc_GH38_936_MONOMER or MetaCyc_GH38_937_MONOMER or MetaCyc_GH38_3955_MONOMER | -
Oxalate carboxy-lyase | H(+) + oxalate(2-) <-> CO(2) + formate | intracellular | 4.1.1.2 | BamMC406_4476 or MetaCyc_GH38_4553_MONOMER | -
glyoxylate carboxy-lyase (dimerizing; tartronate-semialdehyde-forming) | H(+) + 2 glyoxylate <-> CO(2) + 2-hydroxy-3-oxopropanoate | intracellular | 4.1.1.47 | BamMC406_1787 or MetaCyc_GH38_1833_MONOMER | -
hydroxypyruvate aldose-ketose-isomerase | 3-hydroxypyruvate <-> 2-hydroxy-3-oxopropanoate | intracellular | 5.3.1.22 | BamMC406_1788 or BamMC406_5077 or MetaCyc_GH38_5155_MONOMER or MetaCyc_GH38_1834_MONOMER | -
glycine synthase | glycine + (6S)-5,6,7,8-tetrahydrofolate + NAD(+) <-> NADH(2-) + CO(2) + NH4(+) + (6R)-5,10-methylenetetrahydrofolate | intracellular | 1.4.4.2, 1.8.1.4, 2.1.2.10 | BamMC406_0144 or BamMC406_0145 or MetaCyc_GH38_149_MONOMER | -
Formate:ferricytochrome-b1 oxidoreductase | H(+) + CO(2) + ferrocytochrome b1 <-> formate + ferricytochrome b1 | intracellular | 1.2.2.1 | MetaCyc_GH38_3956_MONOMER or MetaCyc_GH38_3957_MONOMER or MetaCyc_GH38_4694_MONOMER or MetaCyc_GH38_936_MONOMER or MetaCyc_GH38_937_MONOMER | -
N-Formyl-L-glutamate amidohydrolase | formate + L-glutamate <-> N-formyl-L-glutamate(2-) + H2O | intracellular | 3.5.1.68 | BamMC406_2082 or MetaCyc_GH38_2141_MONOMER | -
N-Formyl-L-kynurenine amidohydrolase | H(+) + L-kynurenine zwitterion + formate <-> N-formyl-L-kynurenine zwitterion + H2O | intracellular | 3.5.1.9 | BamMC406_2496 | -
10-Formyltetrahydrofolate amidohydrolase | H2O + 10-formyltetrahydrofolate(2-) <-> H(+) + formate + (6S)-5,6,7,8-tetrahydrofolate | intracellular | 3.5.1.10 | BamMC406_2699 or BamMC406_5011 or MetaCyc_GH38_5089_MONOMER or MetaCyc_GH38_2770_MONOMER | -
5,10-Methylenetetrahydrofolate:glycine hydroxymethyltransferase | (6R)-5,10-methylenetetrahydrofolate + H2O + glycine <-> L-serine + (6S)-5,6,7,8-tetrahydrofolate | intracellular | 2.1.2.1 | BamMC406_0700 or BamMC406_3363 or BamMC406_5022 or BamMC406_0145 or MetaCyc_GH38_3437_MONOMER or MetaCyc_GH38_5100_MONOMER or MetaCyc_GH38_723_MONOMER | -
L-Serine:glyoxylate aminotransferase | L-serine + glyoxylate <-> glycine + 3-hydroxypyruvate | intracellular | 2.6.1.45 | BamMC406_0700 or BamMC406_3363 or BamMC406_5022 | -
meso-tartrate:NAD+ oxidoreductase | H(+) + NADH(2-) + 2-hydroxy-3-oxosuccinate(2-) <-> (2R,3S)-tartrate + NAD(+) | intracellular | 1.1.1.93, 1.3.1.7 | BamMC406_3119 or BamMC406_3593 or MetaCyc_GH38_3193_MONOMER | -
R06180 | H(+) + NADH(2-) + 2-hydroxy-3-oxosuccinate(2-) <-> NAD(+) + L-tartrate | intracellular | 1.1.1.93 | BamMC406_3119 or BamMC406_3593 or MetaCyc_GH38_3193_MONOMER | -
L-Glutamate:ammonia ligase (ADP-forming) | H(+) + L-glutamine zwitterion + ADP + phosphate <-> NH4(+) + ATP + L-glutamate | intracellular | 6.3.1.2 | BamMC406_2059 or BamMC406_2079 or BamMC406_2903 or BamMC406_4806 or BamMC406_4887 or MetaCyc_GH38_4883_MONOMER or MetaCyc_GH38_2117_MONOMER | -
L-glutamate:ferredoxin oxidoreductase (transaminating) | 2 H(+) + 2 reduced ferredoxin + 2-oxoglutarate + L-glutamine zwitterion <-> 2 oxidized ferredoxin + 2 L-glutamate | intracellular | 1.4.7.1 | BamMC406_0330 or MetaCyc_GH38_346_MONOMER or MetaCyc_GH38_345_MONOMER | -
D-Ribulose 1,5-bisphosphate oxygenase | 2 H(+) + 3-phospho-D-glycerate + 2-phosphonatoglycolate(3-) <-> D-ribulose 1,5-bisphosphate(4-) + dioxygen | intracellular | 4.1.1.-, 4.1.1.39 | BamMC406_5257 or BamMC406_0203 or BamMC406_3771 or BamMC406_5750 or BamMC406_6013 | -
hydrogen-peroxide:hydrogen-peroxide oxidoreductase | 2 H2O + dioxygen <-> 2 hydrogen peroxide | intracellular | 1.11.1.21, 1.11.1.6 | BamMC406_0015 or BamMC406_4645 or BamMC406_6342 or MetaCyc_GH38_5708_MONOMER or MetaCyc_GH38_664_MONOMER or MetaCyc_GH38_6430_MONOMER | -
(R)-3-Hydroxybutanoyl-CoA:NADP+ oxidoreductase | H(+) + acetoacetyl-CoA(4-) + NADPH <-> (R)-3-hydroxybutanoyl-CoA(4-) + NADP(+) | intracellular | 1.1.1.36 | BamMC406_1700 or BamMC406_2690 or BamMC406_4287 | -
(3R)-3-Hydroxybutanoyl-CoA hydro-lyase | H2O + crotonoyl-CoA(4-) <-> (R)-3-hydroxybutanoyl-CoA(4-) | intracellular | 1.1.1.36, 4.2.1.55 | - | -
4-hydroxy-2-oxoglutarate glyoxylate-lyase (pyruvate-forming) | pyruvate + glyoxylate <-> 4-hydroxy-2-oxoglutarate(2-) | intracellular | 4.1.1.3, 4.1.2.14, 4.1.3.16 | BamMC406_0582 | -
citrate hydro-lyase (cis-aconitate-forming) | H2O + cis-aconitate(3-) <-> citrate | intracellular | 4.2.1.3, 4.2.1.4 | BamMC406_3821 or BamMC406_5387 or BamMC406_6450 or MetaCyc_GH38_6537_MONOMER or MetaCyc_GH38_3897_MONOMER or MetaCyc_GH38_5470_MONOMER | -
acetyl-CoA:oxaloacetate C-acetyltransferase (thioester-hydrolysing) | H2O + acetyl-CoA(4-) + oxaloacetate <-> H(+) + CoA + citrate | intracellular | 2.3.3.1, 2.3.3.3, 4.1.3.7 | BamMC406_2452 or BamMC406_3832 or BamMC406_6077 or BamMC406_3824 or BamMC406_5950 or MetaCyc_GH38_6165_MONOMER or MetaCyc_GH38_2522_MONOMER or MetaCyc_GH38_3908_MONOMER | -
Acetyl-CoA:acetyl-CoA C-acetyltransferase | CoA + acetoacetyl-CoA(4-) <-> 2 acetyl-CoA(4-) | intracellular | 2.3.1.16, 2.3.1.9 | BamMC406_0472 or BamMC406_1701 or BamMC406_1822 or BamMC406_2691 or BamMC406_5531 or BamMC406_5725 | -

Genes: BamMC406_3821, BamMC406_5387, BamMC406_6450, MetaCyc_GH38_6537_MONOMER, MetaCyc_GH38_3897_MONOMER, MetaCyc_GH38_5470_MONOMER, BamMC406_2452, BamMC406_3832, BamMC406_6077, BamMC406_3824, BamMC406_5950, MetaCyc_GH38_6165_MONOMER, MetaCyc_GH38_2522_MONOMER, MetaCyc_GH38_3908_MONOMER, BamMC406_3825, BamMC406_4642, MetaCyc_GH38_1942_MONOMER, BamMC406_0472, BamMC406_1701, BamMC406_1822, BamMC406_2691, BamMC406_5531, BamMC406_5725, BamMC406_2059, BamMC406_2079, BamMC406_2903, BamMC406_4806, BamMC406_4887, MetaCyc_GH38_4883_MONOMER, MetaCyc_GH38_2117_MONOMER, BamMC406_1843, MetaCyc_GH38_1891_MONOMER, BamMC406_1619, BamMC406_2869, BamMC406_6053, BamMC406_0700, BamMC406_3363, BamMC406_5022, BamMC406_0145, MetaCyc_GH38_3437_MONOMER, MetaCyc_GH38_5100_MONOMER, MetaCyc_GH38_723_MONOMER, BamMC406_2082, MetaCyc_GH38_2141_MONOMER, BamMC406_2496, BamMC406_1954, BamMC406_5495, MetaCyc_GH38_5578_MONOMER, MetaCyc_GH38_2003_MONOMER, BamMC406_1788, BamMC406_5077, MetaCyc_GH38_5155_MONOMER, MetaCyc_GH38_1834_MONOMER, BamMC406_0582, BamMC406_1950, BamMC406_4340, BamMC406_2699, BamMC406_5011, MetaCyc_GH38_5089_MONOMER, MetaCyc_GH38_2770_MONOMER, BamMC406_0648, BamMC406_0649, BamMC406_0650, BamMC406_5491, BamMC406_5492, BamMC406_5493, BamMC406_4476, MetaCyc_GH38_4553_MONOMER, BamMC406_0906, BamMC406_0907, BamMC406_0908, BamMC406_0909, BamMC406_3878, BamMC406_3879, BamMC406_3880, BamMC406_3881, BamMC406_4617, MetaCyc_GH38_6505_MONOMER, MetaCyc_GH38_3956_MONOMER, MetaCyc_GH38_3957_MONOMER, MetaCyc_GH38_4545_MONOMER, MetaCyc_GH38_4694_MONOMER, MetaCyc_GH38_4699_MONOMER, MetaCyc_GH38_936_MONOMER, MetaCyc_GH38_937_MONOMER, MetaCyc_GH38_3955_MONOMER, BamMC406_1789, BamMC406_1867, MetaCyc_GH38_1835_MONOMER, MetaCyc_GH38_1916_MONOMER, BamMC406_1787, MetaCyc_GH38_1833_MONOMER, BamMC406_3119, BamMC406_3593, MetaCyc_GH38_3193_MONOMER, BamMC406_5257, BamMC406_0203, BamMC406_3771, BamMC406_5750, BamMC406_6013, BamMC406_0464, BamMC406_0917, BamMC406_0993, BamMC406_4767, MetaCyc_GH38_479_MONOMER, MetaCyc_GH38_948_MONOMER, BamMC406_1700, BamMC406_2690, BamMC406_4287, BamMC406_0144, MetaCyc_GH38_149_MONOMER, BamMC406_0015, BamMC406_4645, BamMC406_6342, MetaCyc_GH38_5708_MONOMER, MetaCyc_GH38_664_MONOMER, MetaCyc_GH38_6430_MONOMER, BamMC406_0330, MetaCyc_GH38_346_MONOMER, MetaCyc_GH38_345_MONOMER, MetaCyc_GH38_5574_MONOMER, MetaCyc_GH38_5576_MONOMER, MetaCyc_GH38_670_MONOMER